Peroxisome - Vibrio pelagius
KEGG pathway vpg04146
Organism: Vibrio pelagius (Prokaryotes > Bacteria > other Gammaproteobacteria > Vibrio)
Genes are placed on KEGG's reference pathway by orthology. The organism may not use every step.
Class: Cellular Processes > Transport and catabolism

Peroxisomes are essential organelles that play a key role in redox signalling and lipid homeostasis. They contribute to many crucial metabolic processes such as fatty acid oxidation, biosynthesis of ether lipids and free radical detoxification. The biogenesis of peroxisomes starts with the early peroxins PEX3, PEX16 and PEX19 and proceeds via several steps. The import of membrane proteins into peroxisomes needs PEX19 for recognition, targeting and insertion via docking at PEX3. Matrix proteins in the cytosol are recognized by peroxisomal targeting signals (PTS) and transported to the docking complex at the peroxisomal membrane. Peroxisomes' deficiencies lead to severe and often fatal inherited peroxisomal disorders (PD). PDs are usually classified in two groups. The first group is disorders of peroxisome biogenesis which include Zellweger syndrome, and the second group is single peroxisomal enzyme deficiencies.

## Genes
LZI70_05085: long-chain fatty acid--CoA ligase [K01897; EC 6.2.1.3]
LZI70_10105: AMP-binding protein [K01897; EC 6.2.1.3]
fadD (LZI70_11200): long-chain-fatty-acid--CoA ligase FadD [K01897; EC 6.2.1.3]
LZI70_14665: AMP-binding protein [K01897; EC 6.2.1.3]
nudC (LZI70_07885): NAD(+) diphosphatase [K03426; EC 3.6.1.22]
LZI70_05425: alanine--glyoxylate aminotransferase family protein [K00830; EC 2.6.1.44, 2.6.1.45, 2.6.1.51]
LZI70_01960: NADP-dependent isocitrate dehydrogenase [K00031; EC 1.1.1.42]
LZI70_08055: superoxide dismutase [K04564; EC 1.15.1.1]
sodB (LZI70_11850): superoxide dismutase [Fe] [K04564; EC 1.15.1.1]
